Organism: Homo sapiens
Evidence: text mining, prediction, high-throughput screens or automatic expansion of pathway diagrams; not curated as such by hand

Text-mined or predicted regulation:
1. Transcription factors without a cited paper, each regulates transcription of [this gene product]: CEBPA, ETS1, FOS, HNF4A, TFAP2C, TP53 [PAZAR, DoRothEA confidence D]; E2F4 [ARACNe-GTEx, PAZAR, DoRothEA confidence D]; IRF9, SP4, TEAD2 [ReMap, DoRothEA confidence D]; TAL1 [ENCODE-proximal]

Target: BCL7B
Identifier: Q9BQE9
Protein name: B-cell CLL/lymphoma 7 protein family member B